Lipoprotein biosynthesis (diacylglyceryl transfer) in Alkanindiges illinoisensis

Class: Protein modification. Proteins placed by automatic annotation (unreviewed entries).

Member: phosphatidylglycerol--prolipoprotein diacylglyceryl transferase (EC 2.5.1.145). Genes: lgt (E2B99_11640, A0A4Y7XBA8)
  L-cysteinyl-[prolipoprotein] + a 1,2-diacyl-sn-glycero-3-phospho-(1'-sn-glycerol) = an S-1,2-diacyl-sn-glyceryl-L-cysteinyl-[prolipoprotein] + sn-glycerol 1-phosphate + H(+) [RHEA:56712]
